Organism: Neomonachus schauinslandi. Proteins placed by automatic annotation (unreviewed entries).

Sub-pathway: acetoacetate from (S)-3-hydroxy-3-methylglutaryl-CoA
Step 1 of 1: hydroxymethylglutaryl-CoA lyase (EC 4.1.3.4). Genes: HMGCL (A0A2Y9GKR7), HMGCLL1 (A0A2Y9H7T1)
  (3S)-3-hydroxy-3-methylglutaryl-CoA = acetoacetate + acetyl-CoA [RHEA:24404]

Pathway: (S)-3-hydroxy-3-methylglutaryl-CoA degradation (metabolic intermediate metabolism) in Neomonachus schauinslandi.
